EMBL GEMs Pseudoxanthomonas spadix BD a59: Transport, Outer Membrane Porin
Organism: Pseudoxanthomonas spadix BD a59
66 reactions and 3 genes.
The model file names no subsystems; reactions are grouped by the subsystem or pathway that their identifiers have in BiGG, VMH, KEGG or MetaCyc, so a group may be only a fragment of its pathway.

- 2',3'-Cyclic AMP [extracellular space] <=> 2',3'-Cyclic AMP [periplasm]. 23cAMP transport via diffusion (extracellular to periplasm), no gene assigned.
- 2',3'-Cyclic CMP [extracellular space] <=> 2',3'-Cyclic CMP [periplasm]. 23cCMP transport via diffusion (extracellular to periplasm), no gene assigned.
- 2',3'-Cyclic GMP [extracellular space] <=> 2',3'-Cyclic GMP [periplasm]. 23cGMP transport via diffusion (extracellular to periplasm), no gene assigned.
- 2',3'-Cyclic UMP [extracellular space] <=> 2',3'-Cyclic UMP [periplasm]. 23cUMP transport via diffusion (extracellular to periplasm), no gene assigned.
- O-Acetyl-L-serine [extracellular space] <=> O-Acetyl-L-serine [periplasm]. O-Acetyl-L-serine transport via diffusion (extracellular to periplasm), no gene assigned.
- Acetate [extracellular space] <=> Acetate [periplasm]. Acetate transport via diffusion (extracellular to periplasm), encoded by WP_014159441.1 or WP_043290465.1.
- Adenine [extracellular space] <=> Adenine [periplasm]. Adenine transport via diffusion (extracellular to periplasm), no gene assigned.
- 2-Oxoglutarate [extracellular space] <=> 2-Oxoglutarate [periplasm]. Alpha-ketoglutarate transport via diffusion (extracellular to periplasm), no gene assigned.
- D-Alanyl-D-alanine [extracellular space] <=> D-Alanyl-D-alanine [periplasm]. D-alanyl-D-alanine (DalaDala) transport via diffusion (extracellular to periplasm), no gene assigned.
- L-Asparagine [extracellular space] <=> L-Asparagine [periplasm]. L-asparagine transport via diffusion (extracellular to periplasm), no gene assigned.
- Arsenite [extracellular space] <=> Arsenite [periplasm]. Arsenite transport via diffusion (extracellular to periplasm), no gene assigned.
- Butanesulfonate [extracellular space] <=> Butanesulfonate [periplasm]. Butanesulfonate transport via diffusion (extracellular to periplasm), encoded by WP_014159441.1 or WP_043290465.1.
- Butyrate (n-C4:0) [extracellular space] <=> Butyrate (n-C4:0) [periplasm]. Butyrate transport via diffusion (extracellular to periplasm), encoded by WP_014159441.1 or WP_043290465.1.
- Calcium [extracellular space] <=> Calcium [periplasm]. Calcium (Ca+2) transport via diffusion (extracellular to periplasm) (EC 3.6.3.8), encoded by WP_014159441.1 or WP_043290465.1.
- Cadmium [extracellular space] <=> Cadmium [periplasm]. Cadmium (Cd+2) transport via diffusion (extracellular to periplasm), encoded by WP_014159441.1 or WP_043290465.1.
- Chloride [extracellular space] <=> Chloride [periplasm]. Chloride (Cl-1) transport via diffusion (extracellular to periplasm), encoded by WP_014159441.1 or WP_043290465.1.
- CO2 [extracellular space] <=> CO2 [periplasm]. CO2 transport via diffusion (extracellular to periplasm), encoded by WP_014159441.1 or WP_043290465.1.
- Co2+ [extracellular space] <=> Co2+ [periplasm]. Cobalt (Co+2) transport via diffusion (extracellular to periplasm), encoded by WP_014159441.1 or WP_043290465.1.
- Cu2+ [extracellular space] <=> Cu2+ [periplasm]. Copper (Cu+2) transport via diffusion (extracellular to periplasm), encoded by WP_014159441.1 or WP_043290465.1.
- Cu+ [extracellular space] <=> Cu+ [periplasm]. Copper (Cu+1) transport via diffusion (extracellular to periplasm), encoded by WP_014159441.1 or WP_043290465.1.
- L-Cysteine [extracellular space] <=> L-Cysteine [periplasm]. L-cysteine transport via diffusion (extracellular to periplasm), no gene assigned.
- Decanoate (n-C10:0) [extracellular space] <=> Decanoate (n-C10:0) [periplasm]. Decanoate transport via diffusion (extracellular to periplasm), no gene assigned.
- Ethanol [extracellular space] <=> Ethanol [periplasm]. Ethanol transport via diffusion (extracellular to periplasm), encoded by WP_014159441.1 or WP_043290465.1.
- Fe2+ [extracellular space] <=> Fe2+ [periplasm]. Iron (II) transport via diffusion (extracellular to periplasm), encoded by WP_014159441.1 or WP_043290465.1.
- Fe3+ [extracellular space] <=> Fe3+ [periplasm]. Iron (III) transport via diffusion (extracellular to periplasm), encoded by WP_014159441.1 or WP_043290465.1.
- Formamide [extracellular space] <=> Formamide [periplasm]. Formamide transport via diffusion extracellular to periplasm, no gene assigned.
- Formate [extracellular space] <=> Formate [periplasm]. Formate transport via diffusion (extracellular to periplasm), encoded by WP_014159441.1 or WP_043290465.1.
- Fumarate [extracellular space] <=> Fumarate [periplasm]. Fumarate transport via diffusion (extracellular to periplasm), no gene assigned.
- Glycerophosphoglycerol [extracellular space] <=> Glycerophosphoglycerol [periplasm]. Glycerophoglycerol transport via diffusion (extracellular to periplasm), no gene assigned.
- D-Galactose [extracellular space] <=> D-Galactose [periplasm]. D-galactose transport via diffusion (extracellular to periplasm), no gene assigned.
- D-Galacturonate [extracellular space] <=> D-Galacturonate [periplasm]. D-galacturonate transport via diffusion (extracellular to periplasm), encoded by WP_014159441.1 or WP_043290465.1.
- D-Gluconate [extracellular space] <=> D-Gluconate [periplasm]. D-gluconate transport via diffusion (extracellular to periplasm), no gene assigned.
- D-Glucuronate [extracellular space] <=> D-Glucuronate [periplasm]. D-glucuronat transport via diffusion (extracellular to periplasm), encoded by WP_014159441.1 or WP_043290465.1.
- Glycerol [extracellular space] <=> Glycerol [periplasm]. Glycerol transport via diffusion (extracellular to periplasm), encoded by WP_014159441.1 or WP_043290465.1.
- Guanosine [extracellular space] <=> Guanosine [periplasm]. Guanosine transport via diffusion (extracellular to periplasm), no gene assigned.
- H2O [extracellular space] <=> H2O [periplasm]. H2O transport via diffusion (extracellular to periplasm), encoded by WP_014159441.1 or WP_014161578.1 or WP_043290465.1 (can also be spontaneous).
- H2 [extracellular space] <=> H2 [periplasm]. Hydrogen transport via diffusion (extracellular to periplasm), encoded by WP_014159441.1 or WP_043290465.1.
- H+ [extracellular space] <=> H+ [periplasm]. Proton transport via diffusion (extracellular to periplasm), encoded by WP_014159441.1 or WP_043290465.1.
- Hypoxanthine [extracellular space] <=> Hypoxanthine [periplasm]. Hypoxanthine transport via diffusion (extracellular to periplasm), encoded by WP_014159441.1 or WP_043290465.1.
- L-Isoleucine [extracellular space] <=> L-Isoleucine [periplasm]. L-isoleucine transport via diffusion (extracellular to periplasm), encoded by WP_014159441.1 or WP_043290465.1.
- Potassium [extracellular space] <=> Potassium [periplasm]. Potassium transport via diffusion (extracellular to periplasm), encoded by WP_014159441.1 or WP_043290465.1.
- Lactose [extracellular space] <=> Lactose [periplasm]. Lactose transport via diffusion (extracellular to periplasm), no gene assigned.
- L-Leucine [extracellular space] <=> L-Leucine [periplasm]. L-leucine transport via diffusion (extracellular to periplasm), encoded by WP_014159441.1 or WP_043290465.1.
- Methanol [extracellular space] <=> Methanol [periplasm]. Methanol transport via diffusion (extracellular to periplasm), encoded by WP_014159441.1 or WP_043290465.1.
- Magnesium [extracellular space] <=> Magnesium [periplasm]. Magnesium (Mg+2) transport via diffusion (extracellular to periplasm), encoded by WP_014159441.1 or WP_043290465.1.
- Mn2+ [extracellular space] <=> Mn2+ [periplasm]. Manganese (Mn+2) transport via diffusion (extracellular to periplasm), encoded by WP_014159441.1 or WP_043290465.1.
- Molybdate [extracellular space] <=> Molybdate [periplasm]. Molybdate transport via diffusion (extracellular to periplasm), encoded by WP_014159441.1 or WP_043290465.1.
- Sodium [extracellular space] <=> Sodium [periplasm]. Sodium transport via diffusion (extracellular to periplasm), encoded by WP_014159441.1 or WP_043290465.1.
- Ammonium [extracellular space] <=> Ammonium [periplasm]. Ammonia transport via diffusion (extracellular to periplasm), encoded by WP_014159441.1 or WP_043290465.1 (can also be spontaneous).
- Nickel [extracellular space] <=> Nickel [periplasm]. Nickel transport via diffusion (extracellular to periplasm), encoded by WP_014159441.1 or WP_043290465.1.
- NMN [extracellular space] <=> NMN [periplasm]. NMN transport via diffusion (extracellular to periplasm), no gene assigned.
- Nitrite [extracellular space] <=> Nitrite [periplasm]. Nitrite transport via diffusion (extracellular to periplasm), encoded by WP_014159441.1 or WP_043290465.1.
- Nitrate [extracellular space] <=> Nitrate [periplasm]. Nitrate transport via diffusion (extracellular to periplasm), encoded by WP_014159441.1 or WP_043290465.1.
- Octanoate (n-C8:0) [extracellular space] <=> Octanoate (n-C8:0) [periplasm]. Octanoate transport via diffusion (extracellular to periplasm), no gene assigned.
- Phosphate [extracellular space] <=> Phosphate [periplasm]. Phosphate transport via diffusion (extracellular to periplasm), encoded by WP_014159441.1 or WP_043290465.1.
- Propionate (n-C3:0) [extracellular space] <=> Propionate (n-C3:0) [periplasm]. Propionate transport via diffusion, encoded by WP_014159441.1 or WP_043290465.1.
- Putrescine [extracellular space] <=> Putrescine [periplasm]. Putrescine transport via diffusion (extracellular to periplasm), no gene assigned.
- Pyruvate [extracellular space] <=> Pyruvate [periplasm]. Pyruvate transport via diffusion (extracellular to periplasm), encoded by WP_014159441.1 or WP_043290465.1.
- Sulfite [extracellular space] <=> Sulfite [periplasm]. Sulfite transport via diffusion (extracellular to periplasm), encoded by WP_014159441.1 or WP_043290465.1.
- Sulfate [extracellular space] <=> Sulfate [periplasm]. Sulfate transport via diffusion (extracellular to periplasm), encoded by WP_014159441.1 or WP_043290465.1.
- D-tartrate [extracellular space] <=> D-tartrate [periplasm]. D-tartrate transport via diffusion (extracellular to periplasm), no gene assigned.
- Taurine [extracellular space] <=> Taurine [periplasm]. Taurine transport via diffusion (extracellular to periplasm), encoded by WP_014159441.1 or WP_043290465.1.
- Trehalose [extracellular space] <=> Trehalose [periplasm]. Trehalose transport via diffusion (extracellular to periplasm), no gene assigned.
- Thiosulfate [extracellular space] <=> Thiosulfate [periplasm]. Thiosulfate transport via diffusion (extracellular to periplasm), encoded by WP_014159441.1 or WP_043290465.1.
- L-Valine [extracellular space] <=> L-Valine [periplasm]. L-valine transport via diffusion (extracellular to periplasm), encoded by WP_014159441.1 or WP_043290465.1.
- Zinc [extracellular space] <=> Zinc [periplasm]. Zinc (Zn+2) transport via diffusion (extracellular to periplasm), encoded by WP_014159441.1 or WP_043290465.1.